Coenzyme metabolism > chlorophyll metabolism > chlorophyll catabolism > chlorophyll b reductase complex > component NYC1
Dioscorea dumetorum, MapMan bin assignment (PLAZA 5.0)

Identifier: 7.13.2.4.1
Parent bin: Coenzyme metabolism > chlorophyll metabolism > chlorophyll catabolism > chlorophyll b reductase complex

Genes assigned to this bin (2):
- DDU227G0015
- DDU314G0201
